Organism: Sus scrofa

Ligands in cell-cell communication lists:
1. ADM (Pro-adrenomedullin): listed by ConnectomeDB2025; inferred from the human pair; PMID 15823563, 16111673
2. CORT: listed by ConnectomeDB2025; inferred from the human pair; PMID 12915402, 16111673
3. PENK: listed by ConnectomeDB2025; inferred from the human pair; PMID 11850634, 15163697

Receptor: MRGPRX2